Pathway: Inositol phosphate metabolism - Durio zibethinus (durian)
KEGG pathway dzi00562
Organism: Durio zibethinus (durian) (Eukaryotes > Plants > Eudicots > Mallow family)
Genes are placed on KEGG's reference pathway by orthology. The organism may not use every step.
Class: Metabolism > Carbohydrate metabolism

Inositol phosphate metabolism, Ins(1,3,4)P3 => phytate (module M00132, complete in this genome):
Step 1: 1D-myo-Inositol 1,3,4-trisphosphate => 1D-myo-Inositol 1,3,4,6-tetrakisphosphate. ATP + 1D-myo-Inositol 1,3,4-trisphosphate <=> ADP + 1D-myo-Inositol 1,3,4,6-tetrakisphosphate (R03429, EC 2.7.1.159). Catalysed by inositol-1,3,4-trisphosphate 5/6-kinase / inositol-tetrakisphosphate 1-kinase: 111276121, 111276908, 111280806, 111281794, 111290312, 111304668, 111309035, 111312513; inositol-1,3,4-trisphosphate 5/6-kinase: 111293996.
Step 2: 1D-myo-Inositol 1,3,4,6-tetrakisphosphate => 1D-myo-Inositol 1,3,4,5,6-pentakisphosphate. ATP + 1D-myo-Inositol 1,3,4,6-tetrakisphosphate <=> ADP + 1D-myo-Inositol 1,3,4,5,6-pentakisphosphate (R03478, EC 2.7.1.140). Catalysed by inositol-polyphosphate multikinase: 111291280.
Step 3: 1D-myo-Inositol 1,3,4,5,6-pentakisphosphate => Phytic acid. Phytic acid + ADP <=> 1D-myo-Inositol 1,3,4,5,6-pentakisphosphate + ATP (R05202, EC 2.7.1.158). Catalysed by inositol-pentakisphosphate 2-kinase: 111308764, 111312740.

Inositol phosphate metabolism, PI=> PIP2 => Ins(1,4,5)P3 => Ins(1,3,4,5)P4 (module M00130, partly present):
Step 1: 1-Phosphatidyl-D-myo-inositol => 1-Phosphatidyl-1D-myo-inositol 4-phosphate. ATP + 1-Phosphatidyl-D-myo-inositol <=> ADP + 1-Phosphatidyl-1D-myo-inositol 4-phosphate (R03361, EC 2.7.1.67). Catalysed by phosphatidylinositol 4-kinase A: 111295616, 111309048; phosphatidylinositol 4-kinase B: 111299767.
Step 2: 1-Phosphatidyl-1D-myo-inositol 4-phosphate => 1-Phosphatidyl-D-myo-inositol 4,5-bisphosphate. ATP + 1-Phosphatidyl-1D-myo-inositol 4-phosphate <=> ADP + 1-Phosphatidyl-D-myo-inositol 4,5-bisphosphate (R03469, EC 2.7.1.68). Catalysed by 1-phosphatidylinositol-4-phosphate 5-kinase: 111281952, 111294219, 111296020, 111296560, 111296565, 111298155, 111306380, 111309642, 111310876, 111311800, 111313325, 111315613.
Step 3: 1-Phosphatidyl-D-myo-inositol 4,5-bisphosphate => D-myo-Inositol 1,4,5-trisphosphate. 1-Phosphatidyl-D-myo-inositol 4,5-bisphosphate + H2O <=> D-myo-Inositol 1,4,5-trisphosphate + 1,2-Diacyl-sn-glycerol (R03435, EC 3.1.4.11). Catalysed by phosphatidylinositol phospholipase C, delta: 111285593, 111285594, 111286042, 111293643, 111295142, 111296025, 111302126, 111309739.
Step 4: D-myo-Inositol 1,4,5-trisphosphate => 1D-myo-Inositol 1,3,4,5-tetrakisphosphate. Reaction R03433. No gene is listed for this step.

Further reactions:
* 1D-myo-Inositol 1,3,4,5-tetrakisphosphate => 1D-myo-Inositol 1,3,4-trisphosphate. 1D-myo-Inositol 1,3,4,5-tetrakisphosphate + H2O <=> 1D-myo-Inositol 1,3,4-trisphosphate + Orthophosphate (R03430, EC 3.1.3.56). Catalysed by type I inositol polyphosphate 5-phosphatase IP5P1/2: 111276492.
* 1D-myo-Inositol 1,3,4-trisphosphate => D-myo-Inositol 3,4-bisphosphate. 1D-myo-Inositol 1,3,4-trisphosphate + H2O <=> D-myo-Inositol 3,4-bisphosphate + Orthophosphate (R03427, EC 3.1.3.57). Catalysed by 3'(2'), 5'-bisphosphate nucleotidase / inositol polyphosphate 1-phosphatase: 111300625, 111316055.
* 1D-myo-Inositol 3-phosphate => myo-Inositol. 1D-myo-Inositol 3-phosphate + H2O <=> myo-Inositol + Orthophosphate (R01187, EC 3.1.3.25). Catalysed by myo-inositol-1(or 4)-monophosphatase: IMPL1 (111274803); inositol-phosphate phosphatase / L-galactose 1-phosphate phosphatase: 111274054, 111278317; inositol-phosphate phosphatase / L-galactose 1-phosphate phosphatase / histidinol-phosphatase: IMPL2 (111297018).
* 1-Phosphatidyl-D-myo-inositol => Inositol 1-phosphate. 1-Phosphatidyl-D-myo-inositol + H2O <=> Inositol 1-phosphate + 1,2-Diacyl-sn-glycerol (R03332, EC 3.1.4.11, 3.1.4.3). Catalysed by phospholipase C: 111276941, 111276942, 111286536, 111289777, 111295430, NPC2 (111301182), 111301326, 111313932; phosphatidylinositol phospholipase C, delta: 111285593, 111285594, 111286042, 111293643, 111295142, 111296025, 111302126, 111309739.
* Inositol 1-phosphate => myo-Inositol. Inositol 1-phosphate + H2O <=> myo-Inositol + Orthophosphate (R01185, EC 3.1.3.25). Catalysed by myo-inositol-1(or 4)-monophosphatase: IMPL1; inositol-phosphate phosphatase / L-galactose 1-phosphate phosphatase: 111274054, 111278317; inositol-phosphate phosphatase / L-galactose 1-phosphate phosphatase / histidinol-phosphatase: IMPL2.
* 3-Oxopropanoate => Acetyl-CoA. 3-Oxopropanoate + CoA + NAD+ <=> Acetyl-CoA + CO2 + NADH + H+ (R00705, EC 1.2.1.18, 1.2.1.27). Catalysed by malonate-semialdehyde dehydrogenase (acetylating) / methylmalonate-semialdehyde dehydrogenase: 111281824, 111283137, 111291869, 111317012.
* 3-Oxopropanoate => Acetyl-CoA. 3-Oxopropanoate + CoA + NADP+ <=> Acetyl-CoA + CO2 + NADPH + H+ (R00706, EC 1.2.1.18). Catalysed by malonate-semialdehyde dehydrogenase (acetylating) / methylmalonate-semialdehyde dehydrogenase: 111281824, 111283137, 111291869, 111317012.
* Glycerone phosphate => D-Glyceraldehyde 3-phosphate. D-Glyceraldehyde 3-phosphate <=> Glycerone phosphate (R01015, EC 5.3.1.1). Catalysed by triosephosphate isomerase (TIM): 111296416, 111297660, 111302154, 111304330, 111308772, TPI (111310206).
* myo-Inositol => D-Glucuronate. myo-Inositol + Oxygen <=> D-Glucuronate + H2O (R01184, EC 1.13.99.1). Catalysed by inositol oxygenase: 111276214, 111285009, 111286351, 111303145, 111314804, 111318598.
* myo-Inositol => 1-Phosphatidyl-D-myo-inositol. CDP-diacylglycerol + myo-Inositol <=> CMP + 1-Phosphatidyl-D-myo-inositol (R01802, EC 2.7.8.11). Catalysed by CDP-diacylglycerol--inositol 3-phosphatidyltransferase: 111283043, 111297984.
* 1-Phosphatidyl-D-myo-inositol => 1-Phosphatidyl-1D-myo-inositol 3-phosphate. ATP + 1-Phosphatidyl-D-myo-inositol <=> ADP + 1-Phosphatidyl-1D-myo-inositol 3-phosphate (R03362, EC 2.7.1.137). Catalysed by phosphatidylinositol 3-kinase: 111287273, VPS34 (111317877).
* 1-Phosphatidyl-1D-myo-inositol 3-phosphate => 1-Phosphatidyl-D-myo-inositol. 1-Phosphatidyl-1D-myo-inositol 3-phosphate + H2O <=> 1-Phosphatidyl-D-myo-inositol + Orthophosphate (R03363, EC 3.1.3.67). Catalysed by phosphatidylinositol-3,4,5-trisphosphate 3-phosphatase and dual-specificity protein phosphatase PTEN: 111282581, 111292798, 111296067, 111308968, 111316724.
* Phosphatidylinositol-3,4,5-trisphosphate => 1-Phosphatidyl-D-myo-inositol 4,5-bisphosphate. Phosphatidylinositol-3,4,5-trisphosphate + H2O <=> 1-Phosphatidyl-D-myo-inositol 4,5-bisphosphate + Orthophosphate (R04513, EC 3.1.3.67). Catalysed by phosphatidylinositol-3,4,5-trisphosphate 3-phosphatase and dual-specificity protein phosphatase PTEN: 111282581, 111292798, 111296067, 111308968, 111316724.
* 1-Phosphatidyl-1D-myo-inositol 3-phosphate => 1-Phosphatidyl-1D-myo-inositol 3,5-bisphosphate. ATP + 1-Phosphatidyl-1D-myo-inositol 3-phosphate <=> ADP + 1-Phosphatidyl-1D-myo-inositol 3,5-bisphosphate (R05802, EC 2.7.1.150). Catalysed by 1-phosphatidylinositol-3-phosphate 5-kinase: 111274743, 111276714, 111279036, 111284862, 111289027, 111303026, 111315756, 111318031.
* 1-Phosphatidyl-1D-myo-inositol 3,5-bisphosphate => 1-Phosphatidyl-1D-myo-inositol 5-phosphate. 1-Phosphatidyl-1D-myo-inositol 3,5-bisphosphate + H2O <=> 1-Phosphatidyl-1D-myo-inositol 5-phosphate + Orthophosphate (R10928, EC 3.1.3.95). Catalysed by myotubularin-related protein 1/2: 111295727, 111310380.
* 1-Phosphatidyl-1D-myo-inositol 3,5-bisphosphate => 1-Phosphatidyl-1D-myo-inositol 3-phosphate. 1-Phosphatidyl-1D-myo-inositol 3,5-bisphosphate + H2O <=> 1-Phosphatidyl-1D-myo-inositol 3-phosphate + Orthophosphate (R12124, EC 3.1.3.-). Catalysed by phosphatidylinositol 3,5-bisphosphate 5-phosphatase: 111286615.
* 1-Phosphatidyl-1D-myo-inositol 4-phosphate => 1-Phosphatidyl-D-myo-inositol. 1-Phosphatidyl-1D-myo-inositol 4-phosphate + H2O <=> 1-Phosphatidyl-D-myo-inositol + Orthophosphate (R11680, EC 3.1.3.-). Catalysed by phosphatidylinositol 4-phosphatase: ATSAC1B (111291707), SAC8 (111312060).
* myo-Inositol => 1D-myo-Inositol 3-phosphate. ATP + myo-Inositol <=> ADP + 1D-myo-Inositol 3-phosphate (R07279, EC 2.7.1.64). Catalysed by 1D-myo-inositol 3-kinase: 111285170, MIK (111302128).
* D-myo-Inositol 1,4,5-trisphosphate => 1D-myo-Inositol 1,4-bisphosphate. D-myo-Inositol 1,4,5-trisphosphate + H2O <=> 1D-myo-Inositol 1,4-bisphosphate + Orthophosphate (R03394, EC 3.1.3.56). Catalysed by type I inositol polyphosphate 5-phosphatase IP5P1/2: 111276492.
* 1D-myo-Inositol 1,4-bisphosphate => myo-Inositol 4-phosphate. 1D-myo-Inositol 1,4-bisphosphate + H2O <=> myo-Inositol 4-phosphate + Orthophosphate (R03393, EC 3.1.3.57). Catalysed by 3'(2'), 5'-bisphosphate nucleotidase / inositol polyphosphate 1-phosphatase: 111300625, 111316055.
* myo-Inositol 4-phosphate => myo-Inositol. myo-Inositol 4-phosphate + H2O <=> myo-Inositol + Orthophosphate (R01186, EC 3.1.3.25). Catalysed by myo-inositol-1(or 4)-monophosphatase: IMPL1; inositol-phosphate phosphatase / L-galactose 1-phosphate phosphatase: 111274054, 111278317; inositol-phosphate phosphatase / L-galactose 1-phosphate phosphatase / histidinol-phosphatase: IMPL2.
* D-myo-Inositol 1,4,5-trisphosphate => 1D-myo-Inositol 1,4,5,6-tetrakisphosphate. ATP + D-myo-Inositol 1,4,5-trisphosphate <=> ADP + 1D-myo-Inositol 1,4,5,6-tetrakisphosphate (R05800, EC 2.7.1.151). Catalysed by inositol-polyphosphate multikinase: 111291280.
* 1D-myo-Inositol 1,4,5,6-tetrakisphosphate => 1D-myo-Inositol 1,3,4,5,6-pentakisphosphate. ATP + 1D-myo-Inositol 1,4,5,6-tetrakisphosphate <=> ADP + 1D-myo-Inositol 1,3,4,5,6-pentakisphosphate (R05801, EC 2.7.1.151). Catalysed by inositol-polyphosphate multikinase: 111291280.
* 1D-myo-Inositol 1,3,4,5-tetrakisphosphate => D-myo-Inositol 1,4,5-trisphosphate. 1D-myo-Inositol 1,3,4,5-tetrakisphosphate + H2O <=> D-myo-Inositol 1,4,5-trisphosphate + Orthophosphate (R03434, EC 3.1.3.62). Catalysed by multiple inositol-polyphosphate phosphatase / 2,3-bisphosphoglycerate 3-phosphatase: 111298017.
* 1D-myo-Inositol 1,3,4-trisphosphate => 1D-myo-Inositol 1,3,4,5-tetrakisphosphate. ATP + 1D-myo-Inositol 1,3,4-trisphosphate <=> ADP + 1D-myo-Inositol 1,3,4,5-tetrakisphosphate (R03428, EC 2.7.1.159). Catalysed by inositol-1,3,4-trisphosphate 5/6-kinase / inositol-tetrakisphosphate 1-kinase: 111276121, 111276908, 111280806, 111281794, 111290312, 111304668, 111309035, 111312513; inositol-1,3,4-trisphosphate 5/6-kinase: 111293996.
* Phytic acid => 1-Diphosinositol pentakisphosphate. ATP + Phytic acid <=> ADP + 1-Diphosinositol pentakisphosphate (R05799, EC 2.7.4.24). Catalysed by inositol-hexakisphosphate/diphosphoinositol-pentakisphosphate 1-kinase: 111292364, 111299615.
* 5-PP-InsP5 => 1D-myo-Inositol 1,5-bis(diphosphate) 2,3,4,6-tetrakisphosphate. ATP + 5-PP-InsP5 <=> ADP + 1D-myo-Inositol 1,5-bis(diphosphate) 2,3,4,6-tetrakisphosphate (R08964, EC 2.7.4.24). Catalysed by inositol-hexakisphosphate/diphosphoinositol-pentakisphosphate 1-kinase: 111292364, 111299615.
* 1D-myo-Inositol 3,4,5,6-tetrakisphosphate <=> 1D-myo-Inositol 1,3,4,5,6-pentakisphosphate. ATP + 1D-myo-Inositol 3,4,5,6-tetrakisphosphate <=> ADP + 1D-myo-Inositol 1,3,4,5,6-pentakisphosphate (R03479, EC 2.7.1.134). Catalysed by inositol-1,3,4-trisphosphate 5/6-kinase / inositol-tetrakisphosphate 1-kinase: 111276121, 111276908, 111280806, 111281794, 111290312, 111304668, 111309035, 111312513.
* D-Glucose 6-phosphate <=> 1D-myo-Inositol 3-phosphate (R07324, EC 5.5.1.4). Catalysed by myo-inositol-1-phosphate synthase: 111291872, 111299843, 111316121.

Modules complete in this genome:
* Inositol phosphate metabolism, Ins(1,3,4)P3 => phytate (M00132)
* UDP-GlcA biosynthesis, myo-inositol => GlcA => UDP-GlcA (M00994)
